MapMan bin: Protein homeostasis > ubiquitin-proteasome system > N-degron pathways > Pro/N-degron pathway > GID ubiquitination complex
Species: Arabidopsis thaliana
Database: MapMan bin assignment (PLAZA 5.0)
Identifier: 19.2.1.3.1
Parent bin: Protein homeostasis > ubiquitin-proteasome system > N-degron pathways > Pro/N-degron pathway
Child terms with annotated genes: Protein homeostasis > ubiquitin-proteasome system > N-degron pathways > Pro/N-degron pathway > GID ubiquitination complex > component RanBPM/GID1 (5); Protein homeostasis > ubiquitin-proteasome system > N-degron pathways > Pro/N-degron pathway > GID ubiquitination complex > ubiquitin ligase component GID2 (3); Protein homeostasis > ubiquitin-proteasome system > N-degron pathways > Pro/N-degron pathway > GID ubiquitination complex > ubiquitin-conjugating component GID3 (3); Protein homeostasis > ubiquitin-proteasome system > N-degron pathways > Pro/N-degron pathway > GID ubiquitination complex > N-recognin component GID4/GID10 (1); Protein homeostasis > ubiquitin-proteasome system > N-degron pathways > Pro/N-degron pathway > GID ubiquitination complex > component GID5 (1); Protein homeostasis > ubiquitin-proteasome system > N-degron pathways > Pro/N-degron pathway > GID ubiquitination complex > deubiquitinase component (GID6/UBP14) (1); Protein homeostasis > ubiquitin-proteasome system > N-degron pathways > Pro/N-degron pathway > GID ubiquitination complex > component GID7 (2); Protein homeostasis > ubiquitin-proteasome system > N-degron pathways > Pro/N-degron pathway > GID ubiquitination complex > component GID8 (3); Protein homeostasis > ubiquitin-proteasome system > N-degron pathways > Pro/N-degron pathway > GID ubiquitination complex > component GID9 (1)

Protein homeostasis > ubiquitin-proteasome system > N-degron pathways > Pro/N-degron pathway > GID ubiquitination complex > component RanBPM/GID1 (5):
- RanBPM (SPla/RYanodine receptor (SPRY) domain-containing protein)
- AT4G09340 (SPla/RYanodine receptor (SPRY) domain-containing protein)
- AT4G09250 (SPla/RYanodine receptor (SPRY) domain-containing protein)
- AT4G09310 (SPla/RYanodine receptor (SPRY) domain-containing protein)
- AT4G09200 (SPla/RYanodine receptor (SPRY) domain-containing protein)

Protein homeostasis > ubiquitin-proteasome system > N-degron pathways > Pro/N-degron pathway > GID ubiquitination complex > ubiquitin ligase component GID2 (3):
- AT2G22690 (zinc ion binding protein)
- AT5G09630 (LisH/CRA/RING-U-box domains-containing protein)
- AT4G37880 (LisH/CRA/RING-U-box domains-containing protein)

Protein homeostasis > ubiquitin-proteasome system > N-degron pathways > Pro/N-degron pathway > GID ubiquitination complex > ubiquitin-conjugating component GID3 (3):
- UBC4 (ubiquitin conjugating enzyme 4)
- UBC5 (ubiquitin-conjugating enzyme 5)
- UBC6 (ubiquitin-conjugating enzyme 6)

Protein homeostasis > ubiquitin-proteasome system > N-degron pathways > Pro/N-degron pathway > GID ubiquitination complex > N-recognin component GID4/GID10 (1):
AT2G37680

Protein homeostasis > ubiquitin-proteasome system > N-degron pathways > Pro/N-degron pathway > GID ubiquitination complex > component GID5 (1):
AT1G51350

Protein homeostasis > ubiquitin-proteasome system > N-degron pathways > Pro/N-degron pathway > GID ubiquitination complex > deubiquitinase component (GID6/UBP14) (1):
UBP14

Protein homeostasis > ubiquitin-proteasome system > N-degron pathways > Pro/N-degron pathway > GID ubiquitination complex > component GID7 (2):
AT5G08560, AT5G43920

Protein homeostasis > ubiquitin-proteasome system > N-degron pathways > Pro/N-degron pathway > GID ubiquitination complex > component GID8 (3):
AT1G61150, AT1G11110, AT4G09300

Protein homeostasis > ubiquitin-proteasome system > N-degron pathways > Pro/N-degron pathway > GID ubiquitination complex > component GID9 (1):
AT3G55070
